MapMan bin: Cell cycle organisation > mitosis and meiosis > sister chromatid separation > cohesin loading
Species: Eucalyptus grandis
Database: MapMan bin assignment (PLAZA 5.0)
Identifier: 13.3.4.2
Parent bin: Cell cycle organisation > mitosis and meiosis > sister chromatid separation
Child terms with annotated genes: Cell cycle organisation > mitosis and meiosis > sister chromatid separation > cohesin loading > SCC2-SCC4 adherin complex (2)

Cell cycle organisation > mitosis and meiosis > sister chromatid separation > cohesin loading > SCC2-SCC4 adherin complex (2):
- LOC104422014 (sister chromatid cohesion protein SCC2)
- LOC104422341 (sister chromatid cohesion protein SCC4)
